A KEGG organism pathway
Organism: Fusobacterium periodonticum (Prokaryotes > Bacteria > Fusobacteriota > Fusobacterium)
Genes are placed on KEGG's reference pathway by orthology. The organism may not use every step.

Reactions:
* Acetyl-CoA => Acetoacetyl-CoA. 2 Acetyl-CoA <=> CoA + Acetoacetyl-CoA (R00238, EC 2.3.1.9). Catalysed by acetyl-CoA C-acetyltransferase: C4N17_02335.
* L-Glutamate => L-threo-3-Methylaspartate. L-threo-3-Methylaspartate <=> L-Glutamate (R00262, EC 5.4.99.1). Catalysed by methylaspartate mutase sigma subunit: C4N17_12435; methylaspartate mutase epsilon subunit: C4N17_12425.
* L-Glutamate => L-Glutamine. ATP + L-Glutamate + Ammonia <=> ADP + Orthophosphate + L-Glutamine (R00253, EC 6.3.1.2). Catalysed by glutamine synthetase: C4N17_00925.

The pathway described above: Glyoxylate and dicarboxylate metabolism - Fusobacterium periodonticum
KEGG pathway fpei00630
Class: Metabolism > Carbohydrate metabolism
